Glutathione biosynthesis in Trichophyton soudanense CBS 452.61

Class: Sulfur metabolism. Proteins placed by automatic annotation (unreviewed entries).

Sub-pathway: glutathione from L-cysteine and L-glutamate
Step 1 of 2: glutamate--cysteine ligase (EC 6.3.2.2). Genes: H105_08321 (A0A022XEM3)
  L-cysteine + L-glutamate + ATP = gamma-L-glutamyl-L-cysteine + ADP + phosphate + H(+) [RHEA:13285]
Step 2 of 2: glutathione synthase (EC 6.3.2.3). Genes: H105_04313 (A0A022XTG9)
  gamma-L-glutamyl-L-cysteine + glycine + ATP = glutathione + ADP + phosphate + H(+) [RHEA:13557]

Not placed at a step:
Other members. Genes: H105_08017 (A0A022XGX7)
